A KEGG organism pathway
Organism: Candidatus Marifrigoribacter sp. Uisw_064 (Prokaryotes > Bacteria > Bacteroidota > Marifrigoribacter)
The steps and any description are KEGG's general ones. This genome's genes are matched to them by orthology.
Only part of this genome's gene assignments is listed here.

Reactions
* UDP-alpha-D-galactose <=> UDP-glucose. UDP-glucose <=> UDP-alpha-D-galactose (R00291, EC 5.1.3.2). Catalysed by UDP-glucose 4-epimerase: galE (ABXT64_03465).

Name of this pathway: Galactose metabolism - Candidatus Marifrigoribacter sp. Uisw_064
KEGG pathway maui00052
Class: Metabolism > Carbohydrate metabolism
